# One carbon pool by folate - Agreia sp. COWG
KEGG pathway agx00670
Organism: Agreia sp. COWG (Prokaryotes > Bacteria > Actinomycetota > Agreia)
Genes are placed on KEGG's reference pathway by orthology. The organism may not use every step.
Class: Metabolism > Metabolism of cofactors and vitamins

Methionine degradation (module M00035, complete in this genome):
(1) L-Methionine => S-Adenosyl-L-methionine. Orthophosphate + Diphosphate + S-Adenosyl-L-methionine <=> ATP + L-Methionine + H2O (R00177, EC 2.5.1.6). Catalysed by S-adenosylmethionine synthetase: metK (AGREI_1572).
(2) S-Adenosyl-L-methionine => S-Adenosyl-L-homocysteine. S-Adenosyl-L-methionine + DNA cytosine <=> S-Adenosyl-L-homocysteine + 5-Methylcytosine in DNA (R04858, EC 2.1.1.37). Catalysed by DNA (cytosine-5)-methyltransferase 1: naeIM (AGREI_2985).
(3) S-Adenosyl-L-homocysteine => L-Homocysteine. S-Adenosyl-L-homocysteine + H2O <=> Adenosine + L-Homocysteine (R00192, EC 3.13.2.1). Catalysed by adenosylhomocysteinase: ahcY (AGREI_0855), AGREI_3107.
(4) L-Serine + L-Homocysteine => L-Cystathionine. L-Serine + L-Homocysteine <=> L-Cystathionine + H2O (R01290, EC 4.2.1.22). Catalysed by cystathionine beta-synthase: AGREI_0613, AGREI_2179.

C1-unit interconversion, prokaryotes (module M00140, partly present):
(1) Tetrahydrofolate <=> 5,10-Methylenetetrahydrofolate. 5,10-Methylenetetrahydrofolate + Glycine + H2O <=> Tetrahydrofolate + L-Serine (R00945, EC 2.1.2.1). Catalysed by glycine hydroxymethyltransferase: glyA (AGREI_2342).
(2) 5,10-Methylenetetrahydrofolate <=> 5,10-Methenyltetrahydrofolate. 5,10-Methylenetetrahydrofolate + NADP+ <=> 5,10-Methenyltetrahydrofolate + NADPH (R01220, EC 1.5.1.5). Catalysed by methylenetetrahydrofolate dehydrogenase (NADP+) / methenyltetrahydrofolate cyclohydrolase: folD (AGREI_2341).
(3) 5,10-Methenyltetrahydrofolate <=> 10-Formyltetrahydrofolate. 5,10-Methenyltetrahydrofolate + H2O <=> 10-Formyltetrahydrofolate + H+ (R01655, EC 3.5.4.9). Catalysed by methylenetetrahydrofolate dehydrogenase (NADP+) / methenyltetrahydrofolate cyclohydrolase: folD.
(4) 10-Formyltetrahydrofolate <=> Tetrahydrofolate. Reaction R00943. No gene is listed for this step.

Further reactions:
- Betaine aldehyde => Betaine. Betaine aldehyde + NAD+ + H2O <=> Betaine + NADH + 2 H+ (R02565, EC 1.2.1.8). Catalysed by betaine-aldehyde dehydrogenase: prr (AGREI_2780).
- Betaine aldehyde => Betaine. Betaine aldehyde + NADP+ + H2O <=> Betaine + NADPH + 2 H+ (R02566, EC 1.2.1.8). Catalysed by betaine-aldehyde dehydrogenase: prr.
- Tetrahydrofolate <=> 5,10-Methylenetetrahydrofolate. [Protein]-S8-aminomethyldihydrolipoyllysine + Tetrahydrofolate <=> Dihydrolipoylprotein + 5,10-Methylenetetrahydrofolate + Ammonia (R04125, EC 2.1.2.10). Catalysed by glycine cleavage system T protein (aminomethyltransferase): gcvT (AGREI_2056).
- 5,10-Methylenetetrahydrofolate <=> Dihydrofolate. dUMP + 5,10-Methylenetetrahydrofolate <=> Dihydrofolate + dTMP (R02101, EC 2.1.1.45). Catalysed by thymidylate synthase: thyB (AGREI_0690).
- Dihydrofolate <=> Tetrahydrofolate. Tetrahydrofolate + NAD+ <=> Dihydrofolate + NADH + H+ (R00936, EC 1.5.1.3). Catalysed by dihydrofolate reductase: folA (AGREI_0691).
- Dihydrofolate <=> Tetrahydrofolate. Tetrahydrofolate + NADP+ <=> Dihydrofolate + NADPH + H+ (R00939, EC 1.5.1.3). Catalysed by dihydrofolate reductase: folA.
- 5,10-Methenyltetrahydrofolate => Folinic acid. Folinic acid <=> 5,10-Methenyltetrahydrofolate + H2O (R02300, EC 2.1.2.10). Catalysed by glycine cleavage system T protein (aminomethyltransferase): gcvT.
- Folinic acid => 5,10-Methenyltetrahydrofolate. ATP + Folinic acid + H+ <=> ADP + Orthophosphate + 5,10-Methenyltetrahydrofolate (R02301, EC 6.3.3.2). Catalysed by 5-formyltetrahydrofolate cyclo-ligase: AGREI_2235.
- 5,10-Methenyltetrahydrofolate => Tetrahydrofolate. 5'-Phosphoribosylglycinamide + 5,10-Methenyltetrahydrofolate + H2O <=> 5'-Phosphoribosyl-N-formylglycinamide + Tetrahydrofolate (R04326, EC 2.1.2.2). Catalysed by phosphoribosylglycinamide formyltransferase 1: purN (AGREI_2358).
- 10-Formyltetrahydrofolate => Tetrahydrofolate. 10-Formyltetrahydrofolate + H2O <=> Formate + Tetrahydrofolate (R00944, EC 3.5.1.10). Catalysed by formyltetrahydrofolate deformylase: purU (AGREI_2346).
- 10-Formyltetrahydrofolate <=> Tetrahydrofolate. 10-Formyltetrahydrofolate + 5'-Phosphoribosylglycinamide <=> Tetrahydrofolate + 5'-Phosphoribosyl-N-formylglycinamide (R04325, EC 2.1.2.2). Catalysed by phosphoribosylglycinamide formyltransferase 1: purN.
- 10-Formyltetrahydrofolate <=> Tetrahydrofolate. 10-Formyltetrahydrofolate + 1-(5'-Phosphoribosyl)-5-amino-4-imidazolecarboxamide <=> Tetrahydrofolate + 1-(5'-Phosphoribosyl)-5-formamido-4-imidazolecarboxamide (R04560, EC 2.1.2.3). Catalysed by phosphoribosylaminoimidazolecarboxamide formyltransferase / IMP cyclohydrolase: purH (AGREI_2357).
- Folate => Tetrahydrofolate. Tetrahydrofolate + 2 NAD+ <=> Folate + 2 NADH + 2 H+ (R00937, EC 1.5.1.3). Catalysed by dihydrofolate reductase: folA.
- Folate => Tetrahydrofolate. Tetrahydrofolate + 2 NADP+ <=> Folate + 2 NADPH + 2 H+ (R00940, EC 1.5.1.3). Catalysed by dihydrofolate reductase: folA.
- Folate <=> Dihydrofolate. Dihydrofolate + NAD+ <=> Folate + NADH + H+ (R02235, EC 1.5.1.3). Catalysed by dihydrofolate reductase: folA.
- Folate <=> Dihydrofolate. Dihydrofolate + NADP+ <=> Folate + NADPH + H+ (R02236, EC 1.5.1.3). Catalysed by dihydrofolate reductase: folA.

Other genes on the map:
- gcvP (AGREI_2054): glycine decarboxylase, PLP-dependent, subunit (protein P) of glycine cleavage complex [K00281; EC 1.4.4.2]
- lpdV (AGREI_1653): branched-chain alpha-keto acid dehydrogenase E3 subunit (dihydrolipoamide dehydrogenase) [K00382; EC 1.8.1.4]
- lpdC (AGREI_2103): Dihydrolipoyl dehydrogenase [K00382; EC 1.8.1.4]
- gcvH (AGREI_2055): glycine cleavage complex lipoylprotein [K02437]

Modules complete in this genome:
- Methionine degradation (M00035)
- Glycine cleavage system (M00621)
